Regulon: LPERR09G13180 targets
Species: Leersia perrieri
Database: PlantRegMap
Method: promoter scan with the factor's binding motif, no further support

Genes with the motif in their promoter (579):
EPlLPEG00000000223, EPlLPEG00000000331, EPlLPEG00000000402, EPlLPEG00000000635, EPlLPEG00000000649, EPlLPEG00000000652, EPlLPEG00000000653, EPlLPEG00000000658, EPlLPEG00000000665, EPlLPEG00000000666, EPlLPEG00000000680, EPlLPEG00000000719, EPlLPEG00000001070, EPlLPEG00000001150, EPlLPEG00000001178, EPlLPEG00000001199, EPlLPEG00000001209, EPlLPEG00000001290, EPlLPEG00000001327, EPlLPEG00000001435, EPlLPEG00000001523, EPlLPEG00000001524, EPlLPEG00000001580, EPlLPEG00000001691, EPlLPEG00000001695,
EPlLPEG00000001728, EPlLPEG00000001850, EPlLPEG00000001862, EPlLPEG00000001922, EPlLPEG00000001936, EPlLPEG00000001973, LPERR01G00130, LPERR01G00360, LPERR01G01020, LPERR01G01110, LPERR01G01150, LPERR01G02130, LPERR01G02530, LPERR01G03560, LPERR01G05240, LPERR01G05990, LPERR01G06060, LPERR01G06280, LPERR01G06960, LPERR01G07510, LPERR01G07640, LPERR01G07780, LPERR01G08170, LPERR01G08550, LPERR01G08950,
LPERR01G09150, LPERR01G09680, LPERR01G10460, LPERR01G10500, LPERR01G11580, LPERR01G12250, LPERR01G12710, LPERR01G12880, LPERR01G13580, LPERR01G13860, LPERR01G13960, LPERR01G13970, LPERR01G14550, LPERR01G15270, LPERR01G15550, LPERR01G15930, LPERR01G16950, LPERR01G17010, LPERR01G17630, LPERR01G18470, LPERR01G18490, LPERR01G18740, LPERR01G18830, LPERR01G18850, LPERR01G18960,
LPERR01G20830, LPERR01G20840, LPERR01G21420, LPERR01G23160, LPERR01G24610, LPERR01G24620, LPERR01G25150, LPERR01G25940, LPERR01G27710, LPERR01G28050, LPERR01G28380, LPERR01G28500, LPERR01G28910, LPERR01G29770, LPERR01G30010, LPERR01G30950, LPERR01G31170, LPERR01G31180, LPERR01G31310, LPERR01G31560, LPERR01G31920, LPERR01G32990, LPERR01G33650, LPERR01G33800, LPERR01G34500,
LPERR01G34730, LPERR01G34850, LPERR01G35720, LPERR01G36430, LPERR01G36600, LPERR01G36740, LPERR01G37500, LPERR01G37830, LPERR01G39150, LPERR01G39340, LPERR01G39720, LPERR02G00290, LPERR02G01150, LPERR02G02030, LPERR02G02090, LPERR02G02120, LPERR02G02540, LPERR02G02670, LPERR02G03000, LPERR02G03310, LPERR02G04130, LPERR02G04190, LPERR02G05780, LPERR02G06170, LPERR02G06220,
LPERR02G06380, LPERR02G07640, LPERR02G07690, LPERR02G08310, LPERR02G08630, LPERR02G08690, LPERR02G08890, LPERR02G09160, LPERR02G11510, LPERR02G12060, LPERR02G12330, LPERR02G12730, LPERR02G13480, LPERR02G14210, LPERR02G14290, LPERR02G14430, LPERR02G14460, LPERR02G15330, LPERR02G15600, LPERR02G16360, LPERR02G16620, LPERR02G17150, LPERR02G17920, LPERR02G22040, LPERR02G22140,
LPERR02G24520, LPERR02G24530, LPERR02G24700, LPERR02G24860, LPERR02G26240, LPERR02G26470, LPERR02G27120, LPERR02G27500, LPERR02G27510, LPERR02G27610, LPERR02G27860, LPERR02G28280, LPERR02G28740, LPERR02G28990, LPERR02G29330, LPERR02G29520, LPERR02G29550, LPERR02G30280, LPERR02G30600, LPERR02G30700, LPERR02G31190, LPERR02G31250, LPERR02G31520, LPERR02G31530, LPERR02G31730,
LPERR03G00210, LPERR03G00350, LPERR03G00440, LPERR03G01620, LPERR03G01710, LPERR03G02210, LPERR03G02870, LPERR03G04020, LPERR03G04190, LPERR03G04220, LPERR03G05080, LPERR03G05570, LPERR03G07980, LPERR03G08200, LPERR03G08840, LPERR03G08940, LPERR03G09070, LPERR03G09400, LPERR03G10380, LPERR03G11340, LPERR03G11980, LPERR03G12040, LPERR03G12180, LPERR03G12190, LPERR03G12500,
LPERR03G13160, LPERR03G13270, LPERR03G14710, LPERR03G15040, LPERR03G15520, LPERR03G15770, LPERR03G16660, LPERR03G17310, LPERR03G18500, LPERR03G18690, LPERR03G18750, LPERR03G19560, LPERR03G20030, LPERR03G20050, LPERR03G21510, LPERR03G21600, LPERR03G22990, LPERR03G24050, LPERR03G24230, LPERR03G24250, LPERR03G27030, LPERR03G27250, LPERR03G28350, LPERR03G28390, LPERR03G28920,
LPERR03G29830, LPERR03G30220, LPERR03G32050, LPERR03G32190, LPERR03G32370, LPERR03G33030, LPERR03G33150, LPERR03G33630, LPERR03G33850, LPERR03G34710, LPERR03G35330, LPERR03G35340, LPERR03G35400, LPERR03G35730, LPERR04G01940, LPERR04G03700, LPERR04G04040, LPERR04G04100, LPERR04G06100, LPERR04G06300, LPERR04G06370, LPERR04G06390, LPERR04G06490, LPERR04G06940, LPERR04G06970,
LPERR04G09420, LPERR04G10660, LPERR04G11580, LPERR04G12090, LPERR04G12280, LPERR04G12430, LPERR04G14210, LPERR04G16170, LPERR04G18550, LPERR04G18750, LPERR04G18990, LPERR04G19820, LPERR04G20330, LPERR04G20580, LPERR04G22230, LPERR04G23120, LPERR04G24600, LPERR04G25000, LPERR04G25200, LPERR04G25210, LPERR04G25520, LPERR04G25860, LPERR04G25880, LPERR04G26190, LPERR05G00470,
LPERR05G00670, LPERR05G00830, LPERR05G00960, LPERR05G01920, LPERR05G02290, LPERR05G02980, LPERR05G03080, LPERR05G03160, LPERR05G04650, LPERR05G05130, LPERR05G05320, LPERR05G05350, LPERR05G05430, LPERR05G05530, LPERR05G06210, LPERR05G06520, LPERR05G06590, LPERR05G08110, LPERR05G08130, LPERR05G08370, LPERR05G08730, LPERR05G11790, LPERR05G14200, LPERR05G15230, LPERR05G16050,
LPERR05G16210, LPERR05G16680, LPERR05G16980, LPERR05G17620, LPERR05G17730, LPERR05G17910, LPERR05G18590, LPERR05G18990, LPERR05G20340, LPERR05G22940, LPERR05G23200, LPERR05G23550, LPERR06G01070, LPERR06G01390, LPERR06G01520, LPERR06G01770, LPERR06G03450, LPERR06G04420, LPERR06G05510, LPERR06G05750, LPERR06G06560, LPERR06G07440, LPERR06G07580, LPERR06G08200, LPERR06G08610,
LPERR06G09170, LPERR06G09390, LPERR06G10870, LPERR06G11040, LPERR06G11090, LPERR06G11150, LPERR06G12320, LPERR06G13230, LPERR06G13690, LPERR06G14110, LPERR06G14320, LPERR06G15110, LPERR06G15180, LPERR06G15680, LPERR06G16390, LPERR06G16740, LPERR06G17540, LPERR06G17700, LPERR06G17910, LPERR06G18160, LPERR06G18750, LPERR06G19940, LPERR06G20870, LPERR06G21800, LPERR06G22500,
LPERR06G22510, LPERR06G23090, LPERR06G23600, LPERR07G00040, LPERR07G00270, LPERR07G00340, LPERR07G00350, LPERR07G00580, LPERR07G00620, LPERR07G01320, LPERR07G01980, LPERR07G03200, LPERR07G03780, LPERR07G03790, LPERR07G04180, LPERR07G04380, LPERR07G04740, LPERR07G04770, LPERR07G05870, LPERR07G06710, LPERR07G07800, LPERR07G07930, LPERR07G08600, LPERR07G09520, LPERR07G10200,
LPERR07G11080, LPERR07G12610, LPERR07G14150, LPERR07G15610, LPERR07G15920, LPERR07G17080, LPERR07G19020, LPERR07G19150, LPERR07G19450, LPERR07G20750, LPERR07G21030, LPERR07G21670, LPERR07G22070, LPERR07G22080, LPERR07G22190, LPERR07G22590, LPERR07G22890, LPERR07G22910, LPERR07G22960, LPERR07G23150, LPERR07G23540, LPERR07G23680, LPERR07G24060, LPERR08G00050, LPERR08G00480,
LPERR08G01790, LPERR08G01810, LPERR08G02650, LPERR08G02730, LPERR08G03640, LPERR08G03670, LPERR08G04500, LPERR08G05050, LPERR08G05180, LPERR08G05330, LPERR08G05900, LPERR08G06220, LPERR08G06260, LPERR08G06370, LPERR08G06690, LPERR08G06810, LPERR08G06820, LPERR08G06920, LPERR08G08330, LPERR08G09810, LPERR08G10660, LPERR08G10670, LPERR08G10880, LPERR08G11050, LPERR08G12580,
LPERR08G12690, LPERR08G12860, LPERR08G13760, LPERR08G14150, LPERR08G15880, LPERR08G16010, LPERR08G16100, LPERR08G16180, LPERR08G17310, LPERR08G17330, LPERR08G17890, LPERR08G18130, LPERR08G18650, LPERR08G19080, LPERR08G19580, LPERR08G19740, LPERR08G20090, LPERR08G20230, LPERR08G20710, LPERR09G00490, LPERR09G00870, LPERR09G01220, LPERR09G01490, LPERR09G01770, LPERR09G01790,
LPERR09G01800, LPERR09G02550, LPERR09G05430, LPERR09G06160, LPERR09G06170, LPERR09G07420, LPERR09G07580, LPERR09G08420, LPERR09G08430, LPERR09G08890, LPERR09G09490, LPERR09G09970, LPERR09G10880, LPERR09G11470, LPERR09G11730, LPERR09G12600, LPERR09G13180, LPERR09G13290, LPERR09G13990, LPERR09G15110, LPERR09G15410, LPERR09G15810, LPERR09G16190, LPERR10G00430, LPERR10G01430,
LPERR10G01890, LPERR10G02160, LPERR10G06050, LPERR10G07070, LPERR10G07430, LPERR10G07670, LPERR10G07960, LPERR10G08140, LPERR10G08320, LPERR10G09220, LPERR10G09370, LPERR10G09430, LPERR10G09710, LPERR10G10540, LPERR10G11120, LPERR10G11290, LPERR10G11760, LPERR10G11820, LPERR10G12920, LPERR10G13660, LPERR10G15120, LPERR11G00060, LPERR11G02150, LPERR11G02250, LPERR11G02390,
LPERR11G02620, LPERR11G03460, LPERR11G03570, LPERR11G03770, LPERR11G04250, LPERR11G04690, LPERR11G06090, LPERR11G06190, LPERR11G07050, LPERR11G07140, LPERR11G09140, LPERR11G09300, LPERR11G09570, LPERR11G10070, LPERR11G10960, LPERR11G11600, LPERR11G12630, LPERR11G13020, LPERR11G13200, LPERR11G13220, LPERR11G13300, LPERR11G13730, LPERR11G13770, LPERR11G13830, LPERR11G14110,
LPERR11G15550, LPERR11G16230, LPERR11G16480, LPERR11G17390, LPERR11G17790, LPERR11G17930, LPERR11G18230, LPERR11G18920, LPERR11G19030, LPERR11G19100, LPERR11G19340, LPERR11G19360, LPERR11G19530, LPERR11G19730, LPERR11G19830, LPERR11G20380, LPERR11G20520, LPERR11G20560, LPERR12G00090, LPERR12G00400, LPERR12G00610, LPERR12G00650, LPERR12G01210, LPERR12G02080, LPERR12G02900,
LPERR12G03560, LPERR12G03870, LPERR12G04110, LPERR12G04130, LPERR12G04450, LPERR12G04520, LPERR12G04790, LPERR12G04920, LPERR12G05440, LPERR12G06050, LPERR12G07360, LPERR12G07820, LPERR12G08730, LPERR12G09580, LPERR12G09620, LPERR12G10250, LPERR12G10490, LPERR12G10580, LPERR12G10840, LPERR12G13010, LPERR12G13140, LPERR12G14590, LPERR12G14870, LPERR12G15260, LPERR12G16310,
LPERR12G16410, LPERR12G16440, LPERR12G16910, LSM8
